Organism: Camelina sativa
Source: PlantRegMap
Method: promoter motif matches that lie in conserved elements or pass the FunTFBS conservation filter

Targets with a functional binding site (FunTFBS) (106):
Csa10g032860, Csa09g071040, Csa13g006360, Csa17g031150, Csa13g054950, Csa11g011080, Csa06g028680, Csa19g035920, Csa19g057670, Csa09g059020, Csa11g103830, Csa10g006650, Csa18g021090, Csa05g004090, Csa15g008450, Csa17g012900, Csa02g049760, Csa06g034210, Csa04g038980, Csa12g033900, Csa17g048770, Csa04g053320, Csa09g048740, Csa13g023240, Csa05g013880,
Csa03g020660, Csa17g015210, Csa10g031080, Csa04g037800, Csa06g025850, Csa15g027690, Csa10g020290, Csa11g059540, Csa03g002490, Csa11g090200, Csa02g057350, Csa11g085270, Csa09g004680, Csa20g026750, Csa19g001190, Csa10g032700, Csa19g010480, Csa11g035430, Csa08g024230, Csa14g023520, Csa06g052690, Csa03g045520, Csa14g018820, Csa17g092160, Csa06g027470,
Csa10g007290, Csa09g070390, Csa01g010180, Csa09g059010, Csa05g003450, Csa01g018390, Csa12g071060, Csa01g022740, Csa17g069350, Csa11g023310, Csa17g012890, Csa19g019290, Csa03g059210, Csa14g048700, Csa12g061320, Csa06g048690, Csa10g004710, Csa17g019140, Csa03g022070, Csa04g063500, Csa13g006350, Csa00430s110, Csa03g055330, Csa20g026740, Csa04g033740,
Csa11g081800, Csa06g043330, Csa06g052240, Csa09g038180, Csa15g010800, Csa06g026210, Csa02g007870, Csa07g030450, Csa16g005770, Csa07g022050, Csa14g049310, Csa16g026870, Csa04g040220, Csa07g032410, Csa06g048700, Csa02g005510, Csa01g007820, Csa19g012890, Csa04g037420, Csa13g034380, Csa15g076550, Csa04g026060, Csa06g026200, Csa03g019510, Csa15g075860,
Csa02g043420, Csa09g061300, Csa11g009870, Csa01g041210, Csa08g053490, Csa04g037790

Regulon: Csa15g003950 targets
